DUMP biosynthesis in Alloprevotella tannerae ATCC 51259

Class: Pyrimidine metabolism. Proteins placed by automatic annotation (unreviewed entries).

Sub-pathway: dUMP from dCTP (dUTP route)
Step 2 of 2: dUTP diphosphatase (EC 3.6.1.23). Genes: dut (GCWU000325_01472, C9LGX1)
  dUTP + H2O = dUMP + diphosphate + H(+) [RHEA:10248]
